Organism: Oryza sativa Japonica Group
Source: MapMan bin assignment (MapMan store resource 541)

Subgroup 1 (3):
- LOC4328135 (cyclin-dependent kinase A-2-like)
- LOC4331341 (cyclin-dependent kinase A-1-like)
- LOC4331415 (cyclin-dependent kinase A-1-like)

Subgroup 2 (2):
LOC9269568, LOC4346016

Subgroup 3 (3):
LOC4325385 LOC4338674 LOC9268645

Subgroup 4 (1):
LOC4338689

Subgroup 5 (1):
- LOC4349519 (cyclin-dependent kinase E-1-like)

Subgroup 6 (1):
- LOC4340934 (cyclin-dependent kinase F-1-like)

Subgroup 7 (2):
- LOC4329899 (cyclin-dependent kinase G-1-like)
- LOC4336224 (cyclin-dependent kinase G-2-like)

Subgroup 8 (11):
LOC4325730, LOC4352620, LOC4329683, LOC4332836, LOC_Os08g02050, LOC4343794, LOC9270012, LOC4344222, chrun.fgenesh.mrna.83, LOC4327066, LOC_Os11g13860

MapMan bin: Protein modification > phosphorylation > CMGC protein kinase superfamily > CDK protein kinase families
Identifier: 18.4.3.1
Parent bin: Protein modification > phosphorylation > CMGC protein kinase superfamily
Child terms with annotated genes: Protein modification > phosphorylation > CMGC protein kinase superfamily > CDK protein kinase families > protein kinase (CDKA) (3); Protein modification > phosphorylation > CMGC protein kinase superfamily > CDK protein kinase families > protein kinase (CDKB) (2); Protein modification > phosphorylation > CMGC protein kinase superfamily > CDK protein kinase families > protein kinase (CDKC) (3); Protein modification > phosphorylation > CMGC protein kinase superfamily > CDK protein kinase families > protein kinase (CDKD/CDK7) (1); Protein modification > phosphorylation > CMGC protein kinase superfamily > CDK protein kinase families > protein kinase (CDKE/CDK8) (1); Protein modification > phosphorylation > CMGC protein kinase superfamily > CDK protein kinase families > protein kinase (CDKF/CDK20) (1); Protein modification > phosphorylation > CMGC protein kinase superfamily > CDK protein kinase families > protein kinase (CDKG) (2); Protein modification > phosphorylation > CMGC protein kinase superfamily > CDK protein kinase families > protein kinase (CDK9) (11)
